Worm-GEM: Glycosphingolipid biosynthesis-ganglio series
Organism: Caenorhabditis elegans
8 reactions and 7 genes.

reaction | equation | compartment | EC | gene rule | PMID
MAR00843: beta-1,3-galactosyltransferase (GD2) | GD2 + UDP-galactose => GD1b + H+ + UDP | cytosol | 2.4.1.62 | bre-5 | -
MAR00857: beta-1,3-galactosyltransferase (GT2) | GT2 + UDP-galactose => GT1c + H+ + UDP | cytosol | 2.4.1.62 | bre-5 | -
MAR00816: beta-1,3-galactosyltransferase (GA2) | GA2 + UDP-galactose => GA1 + H+ + UDP | cytosol | 2.4.1.62 | bre-5 | -
MAR00819: beta-galactosidase (GA1) | GA1 + H2O => GA2 + galactose | cytosol | 3.2.1.23 | klo-2 and bgal-1 and F40B5.2 | -
MAR00821: beta-N-acetylhexosaminidase (GA2) | GA2 + H2O => LacCer pool + N-acetylgalactosamine | cytosol | 3.2.1.52 | hex-1 or hex-2 or hex-3 | -
MAR00828: beta-N-acetylhexosaminidase (GM2) | GM2 + H2O => GM3 + N-acetylgalactosamine | cytosol | 3.2.1.52 | hex-1 or hex-2 or hex-3 | -
MAR00829: beta-1,3-galactosyltransferase (GM2) | GM2 + UDP-galactose => GM1 + H+ + UDP | cytosol | 2.4.1.62 | bre-5 | -
MAR00830: beta-galactosidase (GM1) | GM1 + H2O => galactose + GM2 | cytosol | 3.2.1.23 | klo-2 and bgal-1 and F40B5.2 | -